Leukotriene B4 biosynthesis in Drosophila mojavensis

Class: Lipid metabolism. Proteins placed by automatic annotation (unreviewed entries).

Member: leukotriene-A4 hydrolase (EC 3.3.2.6). Genes: Dmoj\GI17019 (Dmoj_GI17019, B4KHC6)
  leukotriene A4 + H2O = leukotriene B4 [RHEA:22324]
